EMBL GEMs Ferrimonas kyonanensis DSM 18153: Amino acids and related molecules
Organism: Ferrimonas kyonanensis DSM 18153
8 reactions and 5 genes.
The model file names no subsystems; reactions are grouped by the subsystem or pathway that their identifiers have in BiGG, VMH, KEGG or MetaCyc, so a group may be only a fragment of its pathway.

reaction | equation | compartment | EC | gene rule | PMID
DHAD3: Dihydroxy acid dehydratase  2 3 dihydroxy 3 methylpentanoate | (R)-2,3-Dihydroxy-3-methylpentanoate -> H2O + R 2 Oxo 3 methylpentanoate | cytosol | - | - | -
ILEDHr: Isoleucine dehydrogenase | H2O + L-Isoleucine + NAD+ <-> H+ + NADH + Ammonium + R 2 Oxo 3 methylpentanoate | cytosol | 1.4.1.20, 1.4.1.9 | WP_084144496.1 | -
HSTPTr: Histidinol phosphate transaminase | L-Glutamate + 3-(Imidazol-4-yl)-2-oxopropyl phosphate -> 2-Oxoglutarate + H+ + L-Histidinol phosphate | cytosol | 2.6.1.9 | WP_028112736.1 | -
IZPN_1: Imidazolonepropionase | H2O + 4-Imidazolone-5-propanoate -> N-Formimidoyl-L-glutamate | cytosol | 3.5.2, 3.5.2.7 | WP_028112949.1 | -
OCBT_1: Ornithine carbamoyltransferase | Carbamoyl phosphate + L Ornithine <-> L-Citrulline + H+ + Phosphate | cytosol | 2.1.3.3 | WP_028112793.1 | -
SHSL3: O succinylhomoserine lyase  methanethiol | O-Succinyl-L-homoserine + Methanethiol -> H+ + L-Methionine + Succinate | cytosol | 4.2.99.9 | - | -
METSR_S2: L methionine S oxide reductase  H2O2 | Hydrogen peroxide + L-Methionine -> H2O + L Methionine S oxide | cytosol | - | WP_028114908.1 | -
METSR_S1: L methionine S oxide reductase  trdrd | Reduced thioredoxin + L Methionine S oxide -> H2O + L-Methionine + Oxidized thioredoxin | cytosol | 1.8.4.13, 1.8.4.14 | WP_028114908.1 | -